XMP biosynthesis via de novo pathway in Pseudodesulfovibrio hydrargyri

Class: Purine metabolism. Proteins placed by automatic annotation (unreviewed entries).

Sub-pathway: XMP from IMP
Step 1 of 1: IMP dehydrogenase (EC 1.1.1.205). Genes: guaB (BerOc1_03061, A0A1J5MZ62)
  IMP + NAD(+) + H2O = XMP + NADH + H(+) [RHEA:11708]
